Organism: Streptomyces taklimakanensis. Proteins placed by automatic annotation (unreviewed entries).

Sub-pathway: AMP from IMP
Step 1 of 2: adenylosuccinate synthase (EC 6.3.4.4). Genes: purA (F0L17_11990, A0A6G2BD42)
  IMP + L-aspartate + GTP = N(6)-(1,2-dicarboxyethyl)-AMP + GDP + phosphate + 2 H(+) [RHEA:15753]
Step 2 of 2: adenylosuccinate lyase (EC 4.3.2.2). Genes: F0L17_24345 (A0A6G2BIR1)
  N(6)-(1,2-dicarboxyethyl)-AMP = fumarate + AMP [RHEA:16853]
  (2S)-2-[5-amino-1-(5-phospho-beta-D-ribosyl)imidazole-4-carboxamido]succinate = 5-amino-1-(5-phospho-beta-D-ribosyl)imidazole-4-carboxamide + fumarate [RHEA:23920]

Pathway: AMP biosynthesis via de novo pathway (purine metabolism) in Streptomyces taklimakanensis.
